Pyrimidine catabolism in Propionibacterium acidipropionici ATCC 4875
Subsystem of AGORA2 Propionibacterium acidipropionici ATCC 4875, a genome-scale metabolic model of Propionibacterium acidipropionici ATCC 4875, version 2.01. It holds 13 reactions and 11 genes.
Reactions are grouped by the subsystem they have in other AGORA2 strains.

1. dCMP deaminase irreversible
   dCMP + Water + proton → dUMP + Ammonium  (cytoplasm)
   Genes: g.25121.CDS.2338

2. 5-Nucleotidase (dUMP), EC 3.1.3.5, 3.1.3.89
   dUMP + Water → Deoxyuridine + hydrogenphosphate  (cytoplasm)
   Genes: g.25121.CDS.3084

3. dCTP aminohydrolase (dUMP-forming)
   dCTP + 2 Water → dUMP + Ammonium + Diphosphate  (cytoplasm)
   Genes: g.25121.CDS.2863

4. NAD dependent dihydoorotic acid dehydrogenase
   (S)-dihydroorotate + Nicotinamide adenine dinucleotide → proton + Nicotinamide adenine dinucleotide - reduced + Orotate  (cytoplasm)
   Genes: 1171373.8.1494_10.peg or 1171373.8.1495_11.peg

5. DUTP Diphosphatase, EC 3.6.1.-, 3.6.1.23, 3.6.1.9
   dUTP + Water → dUMP + proton + Diphosphate  (cytoplasm)
   Genes: g.25121.CDS.1183 or g.25121.CDS.3033 or g.25121.CDS.2575

6. 5-Nucleotidase (dCMP), EC 3.1.3.5, 3.1.3.89
   dCMP + Water → Deoxycytidine + hydrogenphosphate  (cytoplasm)
   Genes: g.25121.CDS.3084

7. Deoxycytidine Deaminase, EC 3.5.4.5
   Deoxycytidine + Water + proton → Deoxyuridine + Ammonium  (cytoplasm)
   Genes: g.25121.CDS.2863 or g.25121.CDS.2722

8. 5-Nucleotidase (CMP), EC 3.1.3.5, 3.1.3.91
   CMP + Water → Cytidine + hydrogenphosphate  (cytoplasm)
   Genes: g.25121.CDS.3084

9. Cytidine Deaminase, EC 3.5.4.5
   Cytidine + Water + proton → Ammonium + Uridine  (cytoplasm)
   Genes: g.25121.CDS.2863 or g.25121.CDS.2722

10. 5-Nucleotidase (dTMP), EC 3.1.3.35, 3.1.3.5, 3.1.3.89
   dTMP + Water → hydrogenphosphate + Thymidine  (cytoplasm)
   Genes: g.25121.CDS.3084

11. Thymidine Phosphorylase, EC 2.4.2.2, 2.4.2.4
   hydrogenphosphate + Thymidine ⇌ 2-Deoxy-D-ribose 1-phosphate + Thymine  (cytoplasm)
   Genes: g.25121.CDS.2094

12. P1,P4-Bis(5-nucleosyl)-tetraphosphate nucleotidohydrolase, EC 3.6.1.17
   Water + P1,P4-Bis(5-uridyl) tetraphosphate; UppppU ⇌ 2 proton + UMP + UTP  (cytoplasm)
   Genes: g.25121.CDS.2749

13. 5-Nucleotidase (UMP), EC 3.1.3.5
   Water + UMP → hydrogenphosphate + Uridine  (cytoplasm)
   Genes: g.25121.CDS.3084

Genes: g.25121.CDS.2863, g.25121.CDS.2722, g.25121.CDS.2338, 1171373.8.1494_10.peg, 1171373.8.1495_11.peg, g.25121.CDS.1183, g.25121.CDS.3033, g.25121.CDS.2575, g.25121.CDS.3084, g.25121.CDS.2094, g.25121.CDS.2749